Organism: Chlamydomonas reinhardtii
Source: MapMan bin assignment (PLAZA 5.0)

Genes assigned to this bin (1):
- CHLRE_09g402750v5 (uncharacterized protein)

MapMan bin: Vesicle trafficking > Golgi-ER retrograde trafficking > vesicle tethering > COG tethering complex > component COG2
Identifier: 22.2.3.1.2
Parent bin: Vesicle trafficking > Golgi-ER retrograde trafficking > vesicle tethering > COG tethering complex
